AMP biosynthesis via de novo pathway in Cryobacterium melibiosiphilum

Class: Purine metabolism. Proteins placed by automatic annotation (unreviewed entries).

Sub-pathway: AMP from IMP
Step 1 of 2: adenylosuccinate synthase (EC 6.3.4.4). Genes: purA (D6T64_16065, A0A3A5MDY5)
  IMP + L-aspartate + GTP = N(6)-(1,2-dicarboxyethyl)-AMP + GDP + phosphate + 2 H(+) [RHEA:15753]
